One subsystem of AGORA2 Pasteurella caecimuris NM44 TS2 9, a genome-scale metabolic model of Pasteurella caecimuris NM44 TS2 9, version 2.01: 181 reactions and 26 genes (part 2 of 2).
Reactions are grouped by the subsystem they have in other AGORA2 strains.

91. anteisoheptadecanoyl-Phosphatidylglycerophosphate phosphohydrolase, EC 3.1.3.27
   H2O + Phosphatidylglycerophosphate (14-methyl-hexadecanoyl, anteiso-C17) => Phosphatidylglycerol (14-methyl-hexadecanoyl, anteiso-C17) + phosphate  (cytoplasm)
   Genes: Pasteurella_caecimuris_NM44_TS2_9__.RAST.CDS.2425 or Pasteurella_caecimuris_NM44_TS2_9__.RAST.CDS.1502
   MetaNetX MNXR28723

92. anteisoheptadecanoyl-CDPdiacylglycerol-serine O-phosphatidyltransferase, EC 2.7.8.8
   CDP-1,2-dianteisoheptadecanoylglycerol (14-methyl-hexadecanoyl, anteiso-C17) + L-serine => CMP + H+ + Phosphatidylserine (14-methyl-hexadecanoyl, anteiso-C17)  (cytoplasm)
   Genes: Pasteurella_caecimuris_NM44_TS2_9__.RAST.CDS.449
   MetaNetX MNXR28684

93. anteisoheptadecanoyl-phosphatidylserine decarboxylase, EC 4.1.1.65
   H+ + Phosphatidylserine (14-methyl-hexadecanoyl, anteiso-C17) => CO2 + Phosphatidylethanolamine (14-methyl-hexadecanoyl, anteiso-C17)  (cytoplasm)
   Genes: Pasteurella_caecimuris_NM44_TS2_9__.RAST.CDS.2097
   MetaNetX MNXR28690

94. isotetradecanoyl-glycerol-3-phosphate O-acyltransferase, EC 2.3.1.15
   Glycerol 3-phosphate + H+ + fa1coa,Iso-C14:0 CoA Isotetradecanoyl-CoA => 1-isotetradecanoyl-sn-glycerol 3-phosphate (12-methyl-tridecanoyl, iso-C14) + CoA  (cytoplasm)
   Genes: Pasteurella_caecimuris_NM44_TS2_9__.RAST.CDS.1373 or (Pasteurella_caecimuris_NM44_TS2_9__.RAST.CDS.1386 and Pasteurella_caecimuris_NM44_TS2_9__.RAST.CDS.1350)
   MetaNetX MNXR28664

95. isotetradecanoyl-1-acylglycerol-3-phosphate O-acyltransferase, EC 2.3.1.51
   1-isotetradecanoyl-sn-glycerol 3-phosphate (12-methyl-tridecanoyl, iso-C14) + fa1coa,Iso-C14:0 CoA Isotetradecanoyl-CoA => CoA + H+ + 1,2-diisotetradecanoyl-sn-glycerol 3-phosphate (12-methyl-tridecanoyl, iso-C14)  (cytoplasm)
   Genes: Pasteurella_caecimuris_NM44_TS2_9__.RAST.CDS.1881 or Pasteurella_caecimuris_NM44_TS2_9__.RAST.CDS.364
   MetaNetX MNXR28673

96. isotetradecanoyl-phosphatidate cytidylyltransferase, EC 2.7.7.41
   CTP + H+ + 1,2-diisotetradecanoyl-sn-glycerol 3-phosphate (12-methyl-tridecanoyl, iso-C14) => CDP-1,2-diisotetradecanoylglycerol (12-methyl-tridecanoyl, iso-C14) + Diphosphate  (cytoplasm)
   Genes: Pasteurella_caecimuris_NM44_TS2_9__.RAST.CDS.243 or Pasteurella_caecimuris_NM44_TS2_9__.RAST.CDS.365
   MetaNetX MNXR80503

97. isotetradecanoyl-CDPdiacylglycerolsn-glycerol-3-phosphate 3-phosphatidyltransferase, EC 2.7.8.5
   CDP-1,2-diisotetradecanoylglycerol (12-methyl-tridecanoyl, iso-C14) + Glycerol 3-phosphate => CMP + H+ + Phosphatidylglycerophosphate (12-methyltridecanoyl, iso-C14)  (cytoplasm)
   Genes: Pasteurella_caecimuris_NM44_TS2_9__.RAST.CDS.1124 or Pasteurella_caecimuris_NM44_TS2_9__.RAST.CDS.360
   MetaNetX MNXR28718

98. isotetradecanoyl-Phosphatidylglycerophosphate phosphohydrolase, EC 3.1.3.27
   H2O + Phosphatidylglycerophosphate (12-methyltridecanoyl, iso-C14) => Phosphatidylglycerol (12-methyltridecanoyl, iso-C14) + phosphate  (cytoplasm)
   Genes: Pasteurella_caecimuris_NM44_TS2_9__.RAST.CDS.2425 or Pasteurella_caecimuris_NM44_TS2_9__.RAST.CDS.1502
   MetaNetX MNXR28724

99. isotetradecanoyl-CDPdiacylglycerol-serine O-phosphatidyltransferase, EC 2.7.8.8
   CDP-1,2-diisotetradecanoylglycerol (12-methyl-tridecanoyl, iso-C14) + L-serine => CMP + H+ + Phosphatidylserine (12-methyl-tridecanoyl, iso-C14)  (cytoplasm)
   Genes: Pasteurella_caecimuris_NM44_TS2_9__.RAST.CDS.449
   MetaNetX MNXR28685

100. isotetradecanoyl-phosphatidylserine decarboxylase, EC 4.1.1.65
   H+ + Phosphatidylserine (12-methyl-tridecanoyl, iso-C14) => CO2 + Phosphatidylethanolamine (12-methyl-tridecanoyl, iso-C14)  (cytoplasm)
   Genes: Pasteurella_caecimuris_NM44_TS2_9__.RAST.CDS.2097
   MetaNetX MNXR28691

101. isopentadecanoyl-glycerol-3-phosphate O-acyltransferase, EC 2.3.1.15
   Glycerol 3-phosphate + H+ + fa3coa,Iso-C15:0 CoA Isopentadecanoyl-CoA => 1-isopentadecanoyl-sn-glycerol 3-phosphate (13-methyl-tetradecanoyl, iso-C15) + CoA  (cytoplasm)
   Genes: Pasteurella_caecimuris_NM44_TS2_9__.RAST.CDS.1373 or (Pasteurella_caecimuris_NM44_TS2_9__.RAST.CDS.1386 and Pasteurella_caecimuris_NM44_TS2_9__.RAST.CDS.1350)
   MetaNetX MNXR28665

102. isopentadecanoyl-1-acylglycerol-3-phosphate O-acyltransferase, EC 2.3.1.51
   1-isopentadecanoyl-sn-glycerol 3-phosphate (13-methyl-tetradecanoyl, iso-C15) + fa3coa,Iso-C15:0 CoA Isopentadecanoyl-CoA => CoA + H+ + 1,2-diisopentadecanoyl-sn-glycerol 3-phosphate (13-methyl-tetradecanoyl, iso-C15)  (cytoplasm)
   Genes: Pasteurella_caecimuris_NM44_TS2_9__.RAST.CDS.364 or Pasteurella_caecimuris_NM44_TS2_9__.RAST.CDS.1881
   MetaNetX MNXR28674

103. isopentadecanoyl-phosphatidate cytidylyltransferase, EC 2.7.7.41
   CTP + H+ + 1,2-diisopentadecanoyl-sn-glycerol 3-phosphate (13-methyl-tetradecanoyl, iso-C15) => CDP-1,2-diisopentadecanoylglycerol (13-methyl-tetradecanoyl, iso-C15) + Diphosphate  (cytoplasm)
   Genes: Pasteurella_caecimuris_NM44_TS2_9__.RAST.CDS.243 or Pasteurella_caecimuris_NM44_TS2_9__.RAST.CDS.365
   MetaNetX MNXR80504

104. isopentadecanoyl-CDPdiacylglycerolsn-glycerol-3-phosphate 3-phosphatidyltransferase, EC 2.7.8.5
   CDP-1,2-diisopentadecanoylglycerol (13-methyl-tetradecanoyl, iso-C15) + Glycerol 3-phosphate => CMP + H+ + Phosphatidylglycerophosphate (13-methyltetradecanoyl, iso-C15)  (cytoplasm)
   Genes: Pasteurella_caecimuris_NM44_TS2_9__.RAST.CDS.1124 or Pasteurella_caecimuris_NM44_TS2_9__.RAST.CDS.360
   MetaNetX MNXR28719

105. isopentadecanoyl-Phosphatidylglycerophosphate phosphohydrolase, EC 3.1.3.27
   H2O + Phosphatidylglycerophosphate (13-methyltetradecanoyl, iso-C15) => Phosphatidylglycerol (13-methyltetradecanoyl, iso-C15) + phosphate  (cytoplasm)
   Genes: Pasteurella_caecimuris_NM44_TS2_9__.RAST.CDS.2425 or Pasteurella_caecimuris_NM44_TS2_9__.RAST.CDS.1502
   MetaNetX MNXR28725

106. isopentadecanoyl-CDPdiacylglycerol-serine O-phosphatidyltransferase, EC 2.7.8.8
   CDP-1,2-diisopentadecanoylglycerol (13-methyl-tetradecanoyl, iso-C15) + L-serine => CMP + H+ + Phosphatidylserine (13-methyl-tetradecanoyl, iso-C15)  (cytoplasm)
   Genes: Pasteurella_caecimuris_NM44_TS2_9__.RAST.CDS.449
   MetaNetX MNXR28686

107. isopentadecanoyl-phosphatidylserine decarboxylase, EC 4.1.1.65
   H+ + Phosphatidylserine (13-methyl-tetradecanoyl, iso-C15) => CO2 + Phosphatidylethanolamine (13-methyl-tetradecanoyl, iso-C15)  (cytoplasm)
   Genes: Pasteurella_caecimuris_NM44_TS2_9__.RAST.CDS.2097
   MetaNetX MNXR28692

108. isohexadecanoyl-glycerol-3-phosphate O-acyltransferase, EC 2.3.1.15
   Glycerol 3-phosphate + H+ + fa6coa,Iso-C16:0 CoA Isohexadecanoyl-CoA => 1-isohexadecanoyl-sn-glycerol 3-phosphate (14-methyl-pentadecanoyl, iso-C16) + CoA  (cytoplasm)
   Genes: Pasteurella_caecimuris_NM44_TS2_9__.RAST.CDS.1373 or (Pasteurella_caecimuris_NM44_TS2_9__.RAST.CDS.1386 and Pasteurella_caecimuris_NM44_TS2_9__.RAST.CDS.1350)
   MetaNetX MNXR28667

109. isohexadecanoyl-1-acylglycerol-3-phosphate O-acyltransferase, EC 2.3.1.51
   1-isohexadecanoyl-sn-glycerol 3-phosphate (14-methyl-pentadecanoyl, iso-C16) + fa6coa,Iso-C16:0 CoA Isohexadecanoyl-CoA => CoA + H+ + 1,2-diisohexadecanoyl-sn-glycerol 3-phosphate (14-methyl-pentadecanoyl, iso-C16)  (cytoplasm)
   Genes: Pasteurella_caecimuris_NM44_TS2_9__.RAST.CDS.1881 or Pasteurella_caecimuris_NM44_TS2_9__.RAST.CDS.364
   MetaNetX MNXR28676

110. isohexadecanoyl-phosphatidate cytidylyltransferase, EC 2.7.7.41
   CTP + H+ + 1,2-diisohexadecanoyl-sn-glycerol 3-phosphate (14-methyl-pentadecanoyl, iso-C16) => CDP-1,2-diisohexadecanoylglycerol (14-methyl-pentadecanoyl, iso-C16) + Diphosphate  (cytoplasm)
   Genes: Pasteurella_caecimuris_NM44_TS2_9__.RAST.CDS.243 or Pasteurella_caecimuris_NM44_TS2_9__.RAST.CDS.365
   MetaNetX MNXR80506

111. isohexadecanoyl-CDPdiacylglycerolsn-glycerol-3-phosphate 3-phosphatidyltransferase, EC 2.7.8.5
   CDP-1,2-diisohexadecanoylglycerol (14-methyl-pentadecanoyl, iso-C16) + Glycerol 3-phosphate => CMP + H+ + Phosphatidylglycerophosphate (14-methylpentadecanoyl, iso-C16)  (cytoplasm)
   Genes: Pasteurella_caecimuris_NM44_TS2_9__.RAST.CDS.360 or Pasteurella_caecimuris_NM44_TS2_9__.RAST.CDS.1124
   MetaNetX MNXR28721

112. isohexadecanoyl-Phosphatidylglycerophosphate phosphohydrolase, EC 3.1.3.27
   H2O + Phosphatidylglycerophosphate (14-methylpentadecanoyl, iso-C16) => Phosphatidylglycerol (14-methylpentadecanoyl, iso-C16) + phosphate  (cytoplasm)
   Genes: Pasteurella_caecimuris_NM44_TS2_9__.RAST.CDS.2425 or Pasteurella_caecimuris_NM44_TS2_9__.RAST.CDS.1502
   MetaNetX MNXR28727

113. isohexadecanoyl-CDPdiacylglycerol-serine O-phosphatidyltransferase, EC 2.7.8.8
   CDP-1,2-diisohexadecanoylglycerol (14-methyl-pentadecanoyl, iso-C16) + L-serine => CMP + H+ + Phosphatidylserine (14-methyl-pentadecanoyl, iso-C16)  (cytoplasm)
   Genes: Pasteurella_caecimuris_NM44_TS2_9__.RAST.CDS.449
   MetaNetX MNXR28688

114. isohexadecanoyl-phosphatidylserine decarboxylase, EC 4.1.1.65
   H+ + Phosphatidylserine (14-methyl-pentadecanoyl, iso-C16) => CO2 + Phosphatidylethanolamine (14-methyl-pentadecanoyl, iso-C16)  (cytoplasm)
   Genes: Pasteurella_caecimuris_NM44_TS2_9__.RAST.CDS.2097
   MetaNetX MNXR28694

115. isoheptadecanoyl-glycerol-3-phosphate O-acyltransferase, EC 2.3.1.15
   Glycerol 3-phosphate + fa11coa, Iso-C17:0 CoA Isoheptadecanoyl-CoA => 1-isoheptadecanoyl-sn-glycerol 3-phosphate (15-methyl-hexadecanoyl, iso-C17) + CoA  (cytoplasm)
   Genes: Pasteurella_caecimuris_NM44_TS2_9__.RAST.CDS.1373 or (Pasteurella_caecimuris_NM44_TS2_9__.RAST.CDS.1386 and Pasteurella_caecimuris_NM44_TS2_9__.RAST.CDS.1350)
   MetaNetX MNXR28662

116. isoheptadecanoyl-1-acylglycerol-3-phosphate O-acyltransferase, EC 2.3.1.51
   1-isoheptadecanoyl-sn-glycerol 3-phosphate (15-methyl-hexadecanoyl, iso-C17) + fa11coa, Iso-C17:0 CoA Isoheptadecanoyl-CoA => CoA + 1,2-diisoheptadecanoyl-sn-glycerol 3-phosphate (15-methyl-hexadecanoyl, iso-C17)  (cytoplasm)
   Genes: Pasteurella_caecimuris_NM44_TS2_9__.RAST.CDS.364 or Pasteurella_caecimuris_NM44_TS2_9__.RAST.CDS.1881
   MetaNetX MNXR28672

117. isoheptadecanoyl-phosphatidate cytidylyltransferase, EC 2.7.7.41
   CTP + H+ + 1,2-diisoheptadecanoyl-sn-glycerol 3-phosphate (15-methyl-hexadecanoyl, iso-C17) => CDP-1,2-diisoheptadecanoylglycerol (15-methyl-hexadecanoyl, iso-C17) + Diphosphate  (cytoplasm)
   Genes: Pasteurella_caecimuris_NM44_TS2_9__.RAST.CDS.365 or Pasteurella_caecimuris_NM44_TS2_9__.RAST.CDS.243
   MetaNetX MNXR80501

118. isoheptadecanoyl-CDPdiacylglycerolsn-glycerol-3-phosphate 3-phosphatidyltransferase, EC 2.7.8.5
   CDP-1,2-diisoheptadecanoylglycerol (15-methyl-hexadecanoyl, iso-C17) + Glycerol 3-phosphate => CMP + H+ + Phosphatidylglycerophosphate (15-methyl-hexadecanoyl, iso-C17)  (cytoplasm)
   Genes: Pasteurella_caecimuris_NM44_TS2_9__.RAST.CDS.360 or Pasteurella_caecimuris_NM44_TS2_9__.RAST.CDS.1124
   MetaNetX MNXR28716

119. isoheptadecanoyl-Phosphatidylglycerophosphate phosphohydrolase, EC 3.1.3.27
   H2O + Phosphatidylglycerophosphate (15-methyl-hexadecanoyl, iso-C17) => Phosphatidylglycerol (15-methyl-hexadecanoyl, iso-C17) + phosphate  (cytoplasm)
   Genes: Pasteurella_caecimuris_NM44_TS2_9__.RAST.CDS.2425 or Pasteurella_caecimuris_NM44_TS2_9__.RAST.CDS.1502
   MetaNetX MNXR28722

120. isoheptadecanoyl-CDPdiacylglycerol-serine O-phosphatidyltransferase, EC 2.7.8.8
   CDP-1,2-diisoheptadecanoylglycerol (15-methyl-hexadecanoyl, iso-C17) + L-serine => CMP + H+ + Phosphatidylserine (15-methyl-hexadecanoyl, iso-C17)  (cytoplasm)
   Genes: Pasteurella_caecimuris_NM44_TS2_9__.RAST.CDS.449
   MetaNetX MNXR28683

121. isoheptadecanoyl-phosphatidylserine decarboxylase, EC 4.1.1.65
   H+ + Phosphatidylserine (15-methyl-hexadecanoyl, iso-C17) => CO2 + Phosphatidylethanolamine (15-methyl-hexadecanoyl, iso-C17)  (cytoplasm)
   Genes: Pasteurella_caecimuris_NM44_TS2_9__.RAST.CDS.2097
   MetaNetX MNXR28689

122. Glycerol-3-Phosphate Dehydrogenase (NAD), EC 1.1.1.94
   Glycerol 3-phosphate + NAD+ <=> Dihydroxyacetone phosphate + H+ + NADH  (cytoplasm)
   Genes: Pasteurella_caecimuris_NM44_TS2_9__.RAST.CDS.1200
   MetaNetX MNXR2438

123. Alkaline Phosphatase, EC 3.1.3.1
   Dihydroxyacetone phosphate + H2O => glycerone + phosphate  (cytoplasm)
   Genes: Pasteurella_caecimuris_NM44_TS2_9__.RAST.CDS.1238 or Pasteurella_caecimuris_NM44_TS2_9__.RAST.CDS.2124 or Pasteurella_caecimuris_NM44_TS2_9__.RAST.CDS.88
   MetaNetX MNXR662

124. glycerol-3-phosphate dehydrogenase (NADP), EC 1.1.1.94
   Glycerol 3-phosphate + NADP+ => Dihydroxyacetone phosphate + H+ + NADPH  (cytoplasm)
   Genes: Pasteurella_caecimuris_NM44_TS2_9__.RAST.CDS.1200
   Rhea 11099; KEGG R00844; MetaNetX MNXR99877

125. glycerol-3-phosphate dehydrogenase (ubiquinone-8), EC 1.1.99.5
   Glycerol 3-phosphate + Ubiquinone-8 => Dihydroxyacetone phosphate + Ubiquinol-8  (cytoplasm)
   Genes: Pasteurella_caecimuris_NM44_TS2_9__.RAST.CDS.1799 and Pasteurella_caecimuris_NM44_TS2_9__.RAST.CDS.1798
   MetaNetX MNXR69074

126. glycerol-3-phosphate dehydrogenase (menaquinone-8), EC 1.1.99.5
   Glycerol 3-phosphate + Menaquinone 8 => Dihydroxyacetone phosphate + Menaquinol 8  (cytoplasm)
   Genes: Pasteurella_caecimuris_NM44_TS2_9__.RAST.CDS.1799 and Pasteurella_caecimuris_NM44_TS2_9__.RAST.CDS.1798
   MetaNetX MNXR26706

127. glycerol-3-phosphate dehydrogenase (demethylmenaquinone-8), EC 1.1.99.5
   2-Demethylmenaquinone 8 + Glycerol 3-phosphate => 2-Demethylmenaquinol 8 + Dihydroxyacetone phosphate  (cytoplasm)
   Genes: Pasteurella_caecimuris_NM44_TS2_9__.RAST.CDS.1798 and Pasteurella_caecimuris_NM44_TS2_9__.RAST.CDS.1799
   MetaNetX MNXR69075

128. glycerol 3 phosphate dehydrogenase FAD irreversible
   FAD + Glycerol 3-phosphate => Dihydroxyacetone phosphate + FADH2  (cytoplasm)
   Genes: Pasteurella_caecimuris_NM44_TS2_9__.RAST.CDS.1799 or Pasteurella_caecimuris_NM44_TS2_9__.RAST.CDS.1798

129. Phosphatidylserine syntase (n-C14:0), EC 2.7.8.8
   CDP-1,2-ditetradecanoylglycerol + L-serine => CMP + H+ + phosphatidylserine (ditetradecanoyl, n-C14:0)  (cytoplasm)
   Genes: Pasteurella_caecimuris_NM44_TS2_9__.RAST.CDS.449
   MetaNetX MNXR69813

130. Phosphatidylserine decarboxylase (n-C14:0), EC 4.1.1.65
   H+ + phosphatidylserine (ditetradecanoyl, n-C14:0) => CO2 + phosphatidylethanolamine (ditetradecanoyl, n-C14:0)  (cytoplasm)
   Genes: Pasteurella_caecimuris_NM44_TS2_9__.RAST.CDS.2097
   MetaNetX MNXR69802

131. diacylglycerol kinase (n-C12:0), EC 2.7.1.107
   1,2-Diacyl-sn-glycerol (didodecanoyl, n-C12:0) + ATP => ADP + H+ + 1,2-didodecanoyl-sn-glycerol 3-phosphate  (cytoplasm)
   Genes: Pasteurella_caecimuris_NM44_TS2_9__.RAST.CDS.284
   MetaNetX MNXR94179

132. diacylglycerol kinase (n-C14:0), EC 2.7.1.107
   1,2-Diacyl-sn-glycerol (ditetradecanoyl, n-C14:0) + ATP => ADP + H+ + 1,2-ditetradecanoyl-sn-glycerol 3-phosphate  (cytoplasm)
   Genes: Pasteurella_caecimuris_NM44_TS2_9__.RAST.CDS.284
   MetaNetX MNXR94180

133. diacylglycerol kinase (n-C14:1), EC 2.7.1.107
   1,2-Diacyl-sn-glycerol (ditetradec-7-enoyl, n-C14:1) + ATP => ADP + H+ + 1,2-ditetradec-7-enoyl-sn-glycerol 3-phosphate  (cytoplasm)
   Genes: Pasteurella_caecimuris_NM44_TS2_9__.RAST.CDS.284
   MetaNetX MNXR94181

134. diacylglycerol kinase (n-C16:0), EC 2.7.1.107
   1,2-Diacyl-sn-glycerol (dihexadecanoyl, n-C16:0) + ATP => ADP + H+ + 1,2-dihexadecanoyl-sn-glycerol 3-phosphate  (cytoplasm)
   Genes: Pasteurella_caecimuris_NM44_TS2_9__.RAST.CDS.284
   MetaNetX MNXR82117

135. diacylglycerol kinase (n-C16:1), EC 2.7.1.107
   1,2-Diacyl-sn-glycerol (dihexadec-9-enoyl, n-C16:1) + ATP => ADP + H+ + 1,2-dihexadec-9-enoyl-sn-glycerol 3-phosphate  (cytoplasm)
   Genes: Pasteurella_caecimuris_NM44_TS2_9__.RAST.CDS.284
   MetaNetX MNXR94182

136. diacylglycerol kinase (n-C18:0), EC 2.7.1.107
   1,2-Diacyl-sn-glycerol (dioctadecanoyl, n-C18:0) + ATP => ADP + H+ + 1,2-dioctadecanoyl-sn-glycerol 3-phosphate  (cytoplasm)
   Genes: Pasteurella_caecimuris_NM44_TS2_9__.RAST.CDS.284
   MetaNetX MNXR94183

137. diacylglycerol kinase (n-C18:1), EC 2.7.1.107
   1,2-Diacyl-sn-glycerol (dioctadec-11-enoyl, n-C18:1) + ATP => ADP + H+ + 1,2-dioctadec-11-enoyl-sn-glycerol 3-phosphate  (cytoplasm)
   Genes: Pasteurella_caecimuris_NM44_TS2_9__.RAST.CDS.284
   MetaNetX MNXR94184

138. Glycerophosphodiester Phosphodiesterase (Glycerophosphocholine), EC 3.1.4.2, 3.1.4.46
   sn-Glycero-3-phosphocholine + H2O => Choline + Glycerol 3-phosphate + H+  (cytoplasm)
   Genes: Pasteurella_caecimuris_NM44_TS2_9__.RAST.CDS.185 or Pasteurella_caecimuris_NM44_TS2_9__.RAST.CDS.1795
   Rhea 16064; KEGG R01030; MetaNetX MNXR100410

139. anteisoheptadecanoyl-Diacylglycerol kinase, EC 2.7.1.107
   1,2-Dianteisoheptadecanoyl-sn-glycerol + ATP => ADP + H+ + 1,2-dianteisoheptadecanoyl-sn-glycerol 3-phosphate (14-methyl-hexadecanoyl, anteiso-C17)  (cytoplasm)
   Genes: Pasteurella_caecimuris_NM44_TS2_9__.RAST.CDS.284
   MetaNetX MNXR28711

140. anteisopentadecanoyl-Diacylglycerol kinase, EC 2.7.1.107
   1,2-Dianteisopentadecanoyl-sn-glycerol + ATP => ADP + H+ + 1,2-dianteisopentadecanoyl-sn-glycerol 3-phosphate (12-methyl-tetradecanoyl, anteiso-C15)  (cytoplasm)
   Genes: Pasteurella_caecimuris_NM44_TS2_9__.RAST.CDS.284
   MetaNetX MNXR28714

141. isoheptadecanoyl-Diacylglycerol kinase, EC 2.7.1.107
   1,2-Diisoheptadecanoyl-sn-glycerol + ATP => ADP + H+ + 1,2-diisoheptadecanoyl-sn-glycerol 3-phosphate (15-methyl-hexadecanoyl, iso-C17)  (cytoplasm)
   Genes: Pasteurella_caecimuris_NM44_TS2_9__.RAST.CDS.284
   MetaNetX MNXR28710

142. isohexadecanoyl-Diacylglycerol kinase, EC 2.7.1.107
   1,2-Diisohexadecanoyl-sn-glycerol + ATP => ADP + H+ + 1,2-diisohexadecanoyl-sn-glycerol 3-phosphate (14-methyl-pentadecanoyl, iso-C16)  (cytoplasm)
   Genes: Pasteurella_caecimuris_NM44_TS2_9__.RAST.CDS.284
   MetaNetX MNXR28715

143. isopentadecanoyl-Diacylglycerol kinase, EC 2.7.1.107
   1,2-Diisopentadecanoyl-sn-glycerol + ATP => ADP + H+ + 1,2-diisopentadecanoyl-sn-glycerol 3-phosphate (13-methyl-tetradecanoyl, iso-C15)  (cytoplasm)
   Genes: Pasteurella_caecimuris_NM44_TS2_9__.RAST.CDS.284
   MetaNetX MNXR28713

144. isotetradecanoyl-Diacylglycerol kinase, EC 2.7.1.107
   1,2-Diisotetradecanoyl-sn-glycerol + ATP => ADP + H+ + 1,2-diisotetradecanoyl-sn-glycerol 3-phosphate (12-methyl-tridecanoyl, iso-C14)  (cytoplasm)
   Genes: Pasteurella_caecimuris_NM44_TS2_9__.RAST.CDS.284
   MetaNetX MNXR28712

145. Lysophospholipase L1 (2-acylglycerophosphoethanolamine, n-C12:0), EC 3.1.1.5
   1-Acyl-sn-glycero-3-phosphoethanolamine (n-C12:0) + H2O => laurate + sn-Glycero-3-phosphoethanolamine + H+  (cytoplasm)
   Genes: Pasteurella_caecimuris_NM44_TS2_9__.RAST.CDS.1872
   MetaNetX MNXR94194

146. Glycerophosphodiester phosphodiesterase (Glycerophosphoethanolamine), EC 3.1.4.46
   sn-Glycero-3-phosphoethanolamine + H2O => Ethanolamine + Glycerol 3-phosphate + H+  (cytoplasm)
   Genes: Pasteurella_caecimuris_NM44_TS2_9__.RAST.CDS.185 or Pasteurella_caecimuris_NM44_TS2_9__.RAST.CDS.1795
   MetaNetX MNXR2803

147. Lysophospholipase L1 (2-acylglycerophosphoethanolamine, n-C14:0), EC 3.1.1.5
   1-Acyl-sn-glycero-3-phosphoethanolamine (n-C14:0) + H2O => sn-Glycero-3-phosphoethanolamine + H+ + tetradecanoate (n-C14:0)  (cytoplasm)
   Genes: Pasteurella_caecimuris_NM44_TS2_9__.RAST.CDS.1872
   MetaNetX MNXR3277

148. Lysophospholipase L1 (2-acylglycerophosphoethanolamine, n-C14:1), EC 3.1.1.5
   1-Acyl-sn-glycero-3-phosphoethanolamine (n-C14:1) + H2O => sn-Glycero-3-phosphoethanolamine + H+ + tetradecenoate (n-C14:1)  (cytoplasm)
   Genes: Pasteurella_caecimuris_NM44_TS2_9__.RAST.CDS.1872
   MetaNetX MNXR94195

149. Lysophospholipase L1 (2-acylglycerophosphoethanolamine, n-C16:0), EC 3.1.1.5
   1-Acyl-sn-glycero-3-phosphoethanolamine (n-C16:0) + H2O => sn-Glycero-3-phosphoethanolamine + H+ + Hexadecanoate (n-C16:0)  (cytoplasm)
   Genes: Pasteurella_caecimuris_NM44_TS2_9__.RAST.CDS.1872
   MetaNetX MNXR3279

150. Lysophospholipase L1 (2-acylglycerophosphoethanolamine, n-C16:1), EC 3.1.1.5
   1-Acyl-sn-glycero-3-phosphoethanolamine (n-C16:1) + H2O => sn-Glycero-3-phosphoethanolamine + H+ + Hexadecenoate (n-C16:1)  (cytoplasm)
   Genes: Pasteurella_caecimuris_NM44_TS2_9__.RAST.CDS.1872
   MetaNetX MNXR94196

151. Lysophospholipase L1 (2-acylglycerophosphoethanolamine, n-C18:0), EC 3.1.1.5
   1-Acyl-sn-glycero-3-phosphoethanolamine (n-C18:0) + H2O => sn-Glycero-3-phosphoethanolamine + H+ + octadecanoate (n-C18:0)  (cytoplasm)
   Genes: Pasteurella_caecimuris_NM44_TS2_9__.RAST.CDS.1872
   MetaNetX MNXR80382

152. Lysophospholipase L1 (2-acylglycerophosphoethanolamine, n-C18:1), EC 3.1.1.5
   1-Acyl-sn-glycero-3-phosphoethanolamine (n-C18:1) + H2O => sn-Glycero-3-phosphoethanolamine + H+ + octadecenoate (n-C18:1)  (cytoplasm)
   Genes: Pasteurella_caecimuris_NM44_TS2_9__.RAST.CDS.1872
   MetaNetX MNXR80383

153. Lysophospholipase L1 (2-acylglycerophosphoglycerol, n-C12:0), EC 3.1.1.5
   1-Acyl-sn-glycero-3-phosphoglycerol (n-C12:0) + H2O => laurate + Glycerophosphoglycerol + H+  (cytoplasm)
   Genes: Pasteurella_caecimuris_NM44_TS2_9__.RAST.CDS.1872
   MetaNetX MNXR94197

154. Glycerophosphodiester phosphodiesterase (Glycerophosphoglycerol), EC 3.1.4.46
   Glycerophosphoglycerol + H2O => Glycerol 3-phosphate + Glycerol + H+  (cytoplasm)
   Genes: Pasteurella_caecimuris_NM44_TS2_9__.RAST.CDS.185 or Pasteurella_caecimuris_NM44_TS2_9__.RAST.CDS.1795
   MetaNetX MNXR69183

155. Lysophospholipase L1 (2-acylglycerophosphoglycerol, n-C14:0), EC 3.1.1.5
   1-Acyl-sn-glycero-3-phosphoglycerol (n-C14:0) + H2O => Glycerophosphoglycerol + H+ + tetradecanoate (n-C14:0)  (cytoplasm)
   Genes: Pasteurella_caecimuris_NM44_TS2_9__.RAST.CDS.1872
   MetaNetX MNXR94198

156. Lysophospholipase L1 (2-acylglycerophosphoglycerol, n-C14:1), EC 3.1.1.5
   1-Acyl-sn-glycero-3-phosphoglycerol (n-C14:1) + H2O => Glycerophosphoglycerol + H+ + tetradecenoate (n-C14:1)  (cytoplasm)
   Genes: Pasteurella_caecimuris_NM44_TS2_9__.RAST.CDS.1872
   MetaNetX MNXR94199

157. Lysophospholipase L1 (2-acylglycerophosphoglycerol, n-C16:0), EC 3.1.1.5
   1-Acyl-sn-glycero-3-phosphoglycerol (n-C16:0) + H2O => Glycerophosphoglycerol + H+ + Hexadecanoate (n-C16:0)  (cytoplasm)
   Genes: Pasteurella_caecimuris_NM44_TS2_9__.RAST.CDS.1872
   MetaNetX MNXR94200

158. Lysophospholipase L1 (2-acylglycerophosphoglycerol, n-C16:1), EC 3.1.1.5
   1-Acyl-sn-glycero-3-phosphoglycerol (n-C16:1) + H2O => Glycerophosphoglycerol + H+ + Hexadecenoate (n-C16:1)  (cytoplasm)
   Genes: Pasteurella_caecimuris_NM44_TS2_9__.RAST.CDS.1872
   MetaNetX MNXR94201

159. Lysophospholipase L1 (2-acylglycerophosphoglycerol, n-C18:0), EC 3.1.1.5
   1-Acyl-sn-glycero-3-phosphoglycerol (n-C18:0) + H2O => Glycerophosphoglycerol + H+ + octadecanoate (n-C18:0)  (cytoplasm)
   Genes: Pasteurella_caecimuris_NM44_TS2_9__.RAST.CDS.1872
   MetaNetX MNXR94202

160. Lysophospholipase L1 (2-acylglycerophosphoglycerol, n-C18:1), EC 3.1.1.5
   1-Acyl-sn-glycero-3-phosphoglycerol (n-C18:1) + H2O => Glycerophosphoglycerol + H+ + octadecenoate (n-C18:1)  (cytoplasm)
   Genes: Pasteurella_caecimuris_NM44_TS2_9__.RAST.CDS.1872
   MetaNetX MNXR69346

161. Lysophospholipase L2 (2-acylglycerophosphotidate, n-C12:0), EC 3.1.1.5
   2-dodecanoyl-sn-glycerol 3-phosphate + H2O => laurate + Glycerol 3-phosphate + 2 H+  (cytoplasm)
   Genes: Pasteurella_caecimuris_NM44_TS2_9__.RAST.CDS.1872
   MetaNetX MNXR69347

162. Lysophospholipase L2 (2-acylglycerophosphotidate, n-C14:0), EC 3.1.1.5
   2-tetradecanoyl-sn-glycerol 3-phosphate + H2O => Glycerol 3-phosphate + 2 H+ + tetradecanoate (n-C14:0)  (cytoplasm)
   Genes: Pasteurella_caecimuris_NM44_TS2_9__.RAST.CDS.1872
   MetaNetX MNXR69348

163. Lysophospholipase L2 (2-acylglycerophosphotidate, n-C14:1), EC 3.1.1.5
   2-tetradec-7-enoyl-sn-glycerol 3-phosphate + H2O => Glycerol 3-phosphate + 2 H+ + tetradecenoate (n-C14:1)  (cytoplasm)
   Genes: Pasteurella_caecimuris_NM44_TS2_9__.RAST.CDS.1872
   MetaNetX MNXR69349

164. Lysophospholipase L2 (2-acylglycerophosphotidate, n-C16:0), EC 3.1.1.5
   2-hexadecanoyl-sn-glycerol 3-phosphate + H2O => Glycerol 3-phosphate + 2 H+ + Hexadecanoate (n-C16:0)  (cytoplasm)
   Genes: Pasteurella_caecimuris_NM44_TS2_9__.RAST.CDS.1872
   MetaNetX MNXR83224

165. Lysophospholipase L2 (2-acylglycerophosphotidate, n-C16:1), EC 3.1.1.5
   2-hexadec-9-enoyl-sn-glycerol 3-phosphate + H2O => Glycerol 3-phosphate + 2 H+ + Hexadecenoate (n-C16:1)  (cytoplasm)
   Genes: Pasteurella_caecimuris_NM44_TS2_9__.RAST.CDS.1872
   MetaNetX MNXR80385

166. Lysophospholipase L2 (2-acylglycerophosphotidate, n-C18:0), EC 3.1.1.5
   2-octadecanoyl-sn-glycerol 3-phosphate + H2O => Glycerol 3-phosphate + 2 H+ + octadecanoate (n-C18:0)  (cytoplasm)
   Genes: Pasteurella_caecimuris_NM44_TS2_9__.RAST.CDS.1872
   MetaNetX MNXR83225

167. Lysophospholipase L2 (2-acylglycerophosphotidate, n-C18:1), EC 3.1.1.5
   2-octadec-11-enoyl-sn-glycerol 3-phosphate + H2O => Glycerol 3-phosphate + 2 H+ + octadecenoate (n-C18:1)  (cytoplasm)
   Genes: Pasteurella_caecimuris_NM44_TS2_9__.RAST.CDS.1872
   MetaNetX MNXR69352

168. Lysophospholipase L2 (2-acylglycerophosphoethanolamine, n-C12:0), EC 3.1.1.5
   2-Acyl-sn-glycero-3-phosphoethanolamine (n-C12:0) + H2O => laurate + sn-Glycero-3-phosphoethanolamine + H+  (cytoplasm)
   Genes: Pasteurella_caecimuris_NM44_TS2_9__.RAST.CDS.1872
   MetaNetX MNXR94217

169. Lysophospholipase L2 (2-acylglycerophosphoethanolamine, n-C14:0), EC 3.1.1.5
   2-Acyl-sn-glycero-3-phosphoethanolamine (n-C14:0) + H2O => sn-Glycero-3-phosphoethanolamine + H+ + tetradecanoate (n-C14:0)  (cytoplasm)
   Genes: Pasteurella_caecimuris_NM44_TS2_9__.RAST.CDS.1872
   MetaNetX MNXR3312

170. Lysophospholipase L2 (2-acylglycerophosphoethanolamine, n-C14:1), EC 3.1.1.5
   2-Acyl-sn-glycero-3-phosphoethanolamine (n-C14:1) + H2O => sn-Glycero-3-phosphoethanolamine + H+ + tetradecenoate (n-C14:1)  (cytoplasm)
   Genes: Pasteurella_caecimuris_NM44_TS2_9__.RAST.CDS.1872
   MetaNetX MNXR94218

171. Lysophospholipase L2 (2-acylglycerophosphoethanolamine, n-C16:0), EC 3.1.1.5
   2-Acyl-sn-glycero-3-phosphoethanolamine (n-C16:0) + H2O => sn-Glycero-3-phosphoethanolamine + H+ + Hexadecanoate (n-C16:0)  (cytoplasm)
   Genes: Pasteurella_caecimuris_NM44_TS2_9__.RAST.CDS.1872
   MetaNetX MNXR69370

172. Lysophospholipase L2 (2-acylglycerophosphoethanolamine, n-C16:1), EC 3.1.1.5
   2-Acyl-sn-glycero-3-phosphoethanolamine (n-C16:1) + H2O => sn-Glycero-3-phosphoethanolamine + H+ + Hexadecenoate (n-C16:1)  (cytoplasm)
   Genes: Pasteurella_caecimuris_NM44_TS2_9__.RAST.CDS.1872
   MetaNetX MNXR94219

173. Lysophospholipase L2 (2-acylglycerophosphoethanolamine, n-C18:0), EC 3.1.1.5
   2-Acyl-sn-glycero-3-phosphoethanolamine (n-C18:0) + H2O => sn-Glycero-3-phosphoethanolamine + H+ + octadecanoate (n-C18:0)  (cytoplasm)
   Genes: Pasteurella_caecimuris_NM44_TS2_9__.RAST.CDS.1872
   MetaNetX MNXR69371

174. Lysophospholipase L2 (2-acylglycerophosphoethanolamine, n-C18:1), EC 3.1.1.5
   2-Acyl-sn-glycero-3-phosphoethanolamine (n-C18:1) + H2O => sn-Glycero-3-phosphoethanolamine + H+ + octadecenoate (n-C18:1)  (cytoplasm)
   Genes: Pasteurella_caecimuris_NM44_TS2_9__.RAST.CDS.1872
   MetaNetX MNXR94220

175. Lysophospholipase L2 (2-acylglycerophosphoglycerol, n-C12:0), EC 3.1.1.5
   2-Acyl-sn-glycero-3-phosphoglycerol (n-C12:0) + H2O => laurate + Glycerophosphoglycerol + H+  (cytoplasm)
   Genes: Pasteurella_caecimuris_NM44_TS2_9__.RAST.CDS.1872
   MetaNetX MNXR94221

176. Lysophospholipase L2 (2-acylglycerophosphoglycerol, n-C14:0), EC 3.1.1.5
   2-Acyl-sn-glycero-3-phosphoglycerol (n-C14:0) + H2O => Glycerophosphoglycerol + H+ + tetradecanoate (n-C14:0)  (cytoplasm)
   Genes: Pasteurella_caecimuris_NM44_TS2_9__.RAST.CDS.1872
   MetaNetX MNXR94222

177. Lysophospholipase L2 (2-acylglycerophosphoglycerol, n-C14:1), EC 3.1.1.5
   2-Acyl-sn-glycero-3-phosphoglycerol (n-C14:1) + H2O => Glycerophosphoglycerol + H+ + tetradecenoate (n-C14:1)  (cytoplasm)
   Genes: Pasteurella_caecimuris_NM44_TS2_9__.RAST.CDS.1872
   MetaNetX MNXR94223

178. Lysophospholipase L2 (2-acylglycerophosphoglycerol, n-C16:0), EC 3.1.1.5
   2-Acyl-sn-glycero-3-phosphoglycerol (n-C16:0) + H2O => Glycerophosphoglycerol + H+ + Hexadecanoate (n-C16:0)  (cytoplasm)
   Genes: Pasteurella_caecimuris_NM44_TS2_9__.RAST.CDS.1872
   MetaNetX MNXR94224

179. Lysophospholipase L2 (2-acylglycerophosphoglycerol, n-C16:1), EC 3.1.1.5
   2-Acyl-sn-glycero-3-phosphoglycerol (n-C16:1) + H2O => Glycerophosphoglycerol + H+ + Hexadecenoate (n-C16:1)  (cytoplasm)
   Genes: Pasteurella_caecimuris_NM44_TS2_9__.RAST.CDS.1872
   MetaNetX MNXR94225

180. Lysophospholipase L2 (2-acylglycerophosphoglycerol, n-C18:0), EC 3.1.1.5
   2-Acyl-sn-glycero-3-phosphoglycerol (n-C18:0) + H2O => Glycerophosphoglycerol + H+ + octadecanoate (n-C18:0)  (cytoplasm)
   Genes: Pasteurella_caecimuris_NM44_TS2_9__.RAST.CDS.1872
   MetaNetX MNXR94226

181. Lysophospholipase L2 (2-acylglycerophosphoglycerol, n-C18:1), EC 3.1.1.5
   2-Acyl-sn-glycero-3-phosphoglycerol (n-C18:1) + H2O => Glycerophosphoglycerol + H+ + octadecenoate (n-C18:1)  (cytoplasm)
   Genes: Pasteurella_caecimuris_NM44_TS2_9__.RAST.CDS.1872
   MetaNetX MNXR94227

Subsystem: Glycerophospholipid metabolism